A KEGG organism pathway
Organism: Corynebacterium doosanense (Prokaryotes > Bacteria > Actinomycetota > Corynebacterium)
Projected from a reference pathway through KEGG orthologs, so not all of it need apply to this organism.

Reactions
Acetyl-CoA <=> Acetoacetyl-CoA. 2 Acetyl-CoA <=> CoA + Acetoacetyl-CoA (R00238, EC 2.3.1.9). Catalysed by acetyl-CoA C-acetyltransferase: CDOO_04710, CDOO_09025, CDOO_10580, CDOO_12500.
Succinate semialdehyde => Succinate. Succinate semialdehyde + NAD+ + H2O <=> Succinate + NADH + H+ (R00713, EC 1.2.1.16). Catalysed by succinate-semialdehyde dehydrogenase / glutarate-semialdehyde dehydrogenase: gabD2 (CDOO_00440), CDOO_04195.
Succinate semialdehyde => Succinate. Succinate semialdehyde + NADP+ + H2O <=> Succinate + NADPH + H+ (R00714, EC 1.2.1.16, 1.2.1.79). Catalysed by succinate-semialdehyde dehydrogenase / glutarate-semialdehyde dehydrogenase: gabD2, CDOO_04195.
Acetoacetate <=> Acetoacetyl-CoA. Succinyl-CoA + Acetoacetate <=> Succinate + Acetoacetyl-CoA (R00410, EC 2.8.3.5). Catalysed by 3-oxoacid CoA-transferase subunit A: CDOO_10570; 3-oxoacid CoA-transferase subunit B: CDOO_10565.
Succinate <=> Fumarate. Quinone + Succinate <=> Hydroquinone + Fumarate (R02164, EC 1.3.5.1). Catalysed by succinate dehydrogenase flavoprotein subunit: sdhA (CDOO_02220); succinate dehydrogenase iron-sulfur subunit: CDOO_02225; succinate dehydrogenase cytochrome b subunit: CDOO_02215.
Pyruvate => (S)-2-Acetolactate. (S)-2-Acetolactate + CO2 <=> 2 Pyruvate (R00226, EC 2.2.1.6). Catalysed by acetolactate synthase I/II/III large subunit: CDOO_05305, CDOO_06335; acetolactate synthase I/III small subunit: CDOO_06340.
Crotonoyl-CoA <=> (S)-3-Hydroxybutanoyl-CoA. (S)-3-Hydroxybutanoyl-CoA <=> Crotonoyl-CoA + H2O (R03026, EC 4.2.1.17). Catalysed by 3-hydroxyacyl-CoA dehydrogenase / enoyl-CoA hydratase / 3-hydroxybutyryl-CoA epimerase: CDOO_04705.
(S)-3-Hydroxybutanoyl-CoA <=> Acetoacetyl-CoA. (S)-3-Hydroxybutanoyl-CoA + NAD+ <=> Acetoacetyl-CoA + NADH + H+ (R01975, EC 1.1.1.35). Catalysed by 3-hydroxyacyl-CoA dehydrogenase / enoyl-CoA hydratase / 3-hydroxybutyryl-CoA epimerase: CDOO_04705; 3-hydroxyacyl-CoA dehydrogenase: CDOO_04640.
(S)-3-Hydroxybutanoyl-CoA <=> Acetoacetyl-CoA. (S)-3-Hydroxybutanoyl-CoA + NADP+ <=> Acetoacetyl-CoA + NADPH + H+ (R01976, EC 1.1.1.157). Catalysed by 3-hydroxybutyryl-CoA dehydrogenase: CDOO_12730.
(S)-3-Hydroxybutanoyl-CoA <=> (R)-3-Hydroxybutanoyl-CoA (R03276, EC 5.1.2.3). Catalysed by 3-hydroxyacyl-CoA dehydrogenase / enoyl-CoA hydratase / 3-hydroxybutyryl-CoA epimerase: CDOO_04705.
Succinyl-CoA <=> Succinate. Succinyl-CoA + Acetate <=> Acetyl-CoA + Succinate (R10343, EC 2.8.3.18). Catalysed by succinyl-CoA:acetate CoA-transferase: CDOO_11230.

This pathway is Butanoate metabolism - Corynebacterium doosanense.
KEGG pathway cdo00650
Class: Metabolism > Carbohydrate metabolism
